Pyridoxal 5'-phosphate biosynthesis in Schizosaccharomyces japonicus yFS275

Class: Cofactor biosynthesis. Proteins placed by automatic annotation (unreviewed entries).

Member: pyridoxal 5'-phosphate synthase (glutamine hydrolyzing) (EC 4.3.3.6). Genes: snz1 (SJAG_00283, B6JV77)
  aldehydo-D-ribose 5-phosphate + D-glyceraldehyde 3-phosphate + L-glutamine = pyridoxal 5'-phosphate + L-glutamate + phosphate + 3 H2O + H(+) [RHEA:31507]
